Organism: Myotis lucifugus. Proteins placed by automatic annotation (unreviewed entries).

Sub-pathway: phosphatidylglycerol from CDP-diacylglycerol
Step 1 of 2: CDP-diacylglycerol--glycerol-3-phosphate 1-phosphatidyltransferase (EC 2.7.8.5). Genes: PGS1 (G1NZL0)
  a CDP-1,2-diacyl-sn-glycerol + sn-glycerol 3-phosphate = a 1,2-diacyl-sn-glycero-3-phospho-(1'-sn-glycero-3'-phosphate) + CMP + H(+) [RHEA:12593]

Pathway: phosphatidylglycerol biosynthesis (phospholipid metabolism) in Myotis lucifugus.
